23S rRNA modification in Athalassotoga saccharophila NAS-01

Genome GCF_009936215.1 (Thermotogota); 7 of 12 orthologous groups present.

- RlmH, 23S rRNA pseudoU1915 N3-methylase RlmH (COG1576; EC 2.1.1.177): ATHSA_RS06425 (WP_232060065.1, 154 aa)
- RlmK, 23S rRNA G2069 N7-methylase RlmK or C1962 C5-methylase RlmI (COG1092; EC 2.1.1.264): ATHSA_RS04075 (WP_161847878.1, 381 aa)
- RlmL, 23S rRNA G2445 N2-methylase RlmL (COG0116; EC 2.1.1.173): ATHSA_RS02475 (WP_232060110.1, 370 aa)
- RlmN, 23S rRNA A2503 and tRNA A37 adenine C2-methylase RlmN (COG0820; EC 2.1.1.192): ATHSA_RS08745 (WP_161848713.1, 338 aa)
- RluA, 23S rRNA- or tRNA-specific pseudouridine synthase RluA (COG0564; EC 5.4.99.28;EC 5.4.99.29): ATHSA_RS02660 (WP_161847632.1, 302 aa), ATHSA_RS08610 (WP_161848692.1, 303 aa)
- MrnC, 23S rRNA maturation mini-RNase III (COG1939; EC 3.1.26.-): ATHSA_RS05555 (WP_161848144.1, 119 aa)
- YhaM, 23S rRNA maturation 3'-5' exoribonuclease YhaM (COG3481): ATHSA_RS04345 (WP_161847923.1, 343 aa)
Not found in this genome: RlmE (COG0293), RlmF (COG3129), RlmJ (COG2961), RlmM (COG2933), RlhA (COG0826)
